Organism: Aeromonas salmonicida subsp. pectinolytica 34mel. Proteins placed by automatic annotation (unreviewed entries).

Member: pyruvate, water dikinase (EC 2.7.9.2). Genes: ppsA (Asalp_20950, T0PKA9)
  pyruvate + ATP + H2O = phosphoenolpyruvate + AMP + phosphate + 2 H(+) [RHEA:11364]
Member: glucose-6-phosphate isomerase (EC 5.3.1.9). Genes: pgi (Asalp_00670, T0QLU1)
  alpha-D-glucose 6-phosphate = beta-D-fructose 6-phosphate [RHEA:11816]
Member: triose-phosphate isomerase (EC 5.3.1.1). Genes: tpiA2 (Asalp_23910, T0QME4), tpiA1 (Asalp_36640, T0R3Z0)
  D-glyceraldehyde 3-phosphate = dihydroxyacetone phosphate [RHEA:18585]
Member: phosphoenolpyruvate carboxykinase (ATP) (EC 4.1.1.49). Genes: pckA (Asalp_04890, T0PBS5)
  oxaloacetate + ATP = phosphoenolpyruvate + ADP + CO2 [RHEA:18617]

Pathway: gluconeogenesis (carbohydrate biosynthesis) in Aeromonas salmonicida subsp. pectinolytica 34mel.
